Pathway: Glycerophospholipid metabolism - Methyloraptor flagellatus
KEGG pathway mflg00564
Organism: Methyloraptor flagellatus (Prokaryotes > Bacteria > Alphaproteobacteria > Methyloraptor)
Derived from the reference map by orthology, which does not show that the pathway is active here.
Only part of this genome's gene assignments is listed here.
Class: Metabolism > Lipid metabolism

## Phosphatidylcholine (PC) biosynthesis, PE => PC (module M00091, complete in this genome)
(1) Phosphatidylethanolamine => Phosphatidyl-N-methylethanolamine. S-Adenosyl-L-methionine + Phosphatidylethanolamine <=> S-Adenosyl-L-homocysteine + Phosphatidyl-N-methylethanolamine (R02056, EC 2.1.1.17). Catalysed by phosphatidylethanolamine/phosphatidyl-N-methylethanolamine N-methyltransferase: ABS361_17470.
(2) Phosphatidyl-N-methylethanolamine => Phosphatidyl-N-dimethylethanolamine. S-Adenosyl-L-methionine + Phosphatidyl-N-methylethanolamine <=> S-Adenosyl-L-homocysteine + Phosphatidyl-N-dimethylethanolamine (R03424, EC 2.1.1.71). Catalysed by phosphatidylethanolamine/phosphatidyl-N-methylethanolamine N-methyltransferase: ABS361_17470.
(3) Phosphatidyl-N-dimethylethanolamine => Phosphatidylcholine. S-Adenosyl-L-methionine + Phosphatidyl-N-dimethylethanolamine <=> S-Adenosyl-L-homocysteine + Phosphatidylcholine (R01320, EC 2.1.1.71). Catalysed by phosphatidylethanolamine/phosphatidyl-N-methylethanolamine N-methyltransferase: ABS361_17470.

## Further reactions
  sn-Glycerol 3-phosphate => 1-Acyl-sn-glycerol 3-phosphate. Acyl phosphate + sn-Glycerol 3-phosphate <=> 1-Acyl-sn-glycerol 3-phosphate + Orthophosphate (R12241, EC 2.3.1.275). Catalysed by acyl phosphate:glycerol-3-phosphate acyltransferase: plsY (ABS361_05125).
  Ethanolamine <=> Acetaldehyde. Ethanolamine <=> Acetaldehyde + Ammonia (R00749, EC 4.3.1.7). Catalysed by ethanolamine ammonia-lyase small subunit: eutC (ABS361_20080).
  CDP-diacylglycerol => Phosphatidylglycerophosphate. CDP-diacylglycerol + sn-Glycerol 3-phosphate <=> CMP + Phosphatidylglycerophosphate (R01801, EC 2.7.8.5). Catalysed by CDP-diacylglycerol---glycerol-3-phosphate 3-phosphatidyltransferase: pgsA (ABS361_02205).

## Modules complete in this genome
  Phosphatidylcholine (PC) biosynthesis, PE => PC (M00091)
